16bestgem Fistulifera solaris: xyloglucan degradation II (exoglucanase)
Organism: Fistulifera solaris
5 reactions and 7 genes.

- XLXG xyloglucan oligosaccharide + H2O -> XXXG xyloglucan oligosaccharide + Galactose in the cytosol. xyloglucan XLXG oligosaccharide β-galactosidase, encoded by (FisN_21Hh127 and FisN_21Lh127) or (FisN_19Lu231) or (FisN_22Hh200 and FisN_22Lh200).
- XXFG xyloglucan oligosaccharide + H2O -> XXLG xyloglucan oligosaccharide + L-fucopyranose in the cytosol. RXN-19378, encoded by FisN_8Hh189 and FisN_8Lh189.
- XXLG xyloglucan oligosaccharide + H2O -> XXXG xyloglucan oligosaccharide + Galactose in the cytosol. xyloglucan XXLG oligosaccharide β-galactosidase, encoded by (FisN_21Hh127 and FisN_21Lh127) or (FisN_19Lu231) or (FisN_22Hh200 and FisN_22Lh200).
- XLFG xyloglucan oligosaccharide + H2O -> XLLG xyloglucan oligosaccharide + L-fucopyranose in the cytosol. RXN-19379, encoded by FisN_8Hh189 and FisN_8Lh189.
- XLLG xyloglucan oligosaccharide + 2 H2O -> XXXG xyloglucan oligosaccharide + 2 Galactose in the cytosol. xyloglucan XLLG oligosaccharide β-galactosidase, encoded by (FisN_21Hh127 and FisN_21Lh127) or (FisN_22Hh200 and FisN_22Lh200) or (FisN_19Lu231).

Genes: FisN_21Hh127, FisN_21Lh127, FisN_19Lu231, FisN_22Hh200, FisN_22Lh200, FisN_8Hh189, FisN_8Lh189